2754726.3 (emmamglass/ProbioticsAndWomensHealth): Methane metabolism
Organism: Corynebacterium haematomassiliense
8 reactions and 9 genes.
The model file names no subsystems; reactions are grouped by the subsystem or pathway that their identifiers have in BiGG, VMH, KEGG or MetaCyc, so a group may be only a fragment of its pathway.
The model names genes by KEGG entries, such as cuv:CUREI_04205. These are probably homologs, not this organism's own genes.

reaction | equation | compartment | EC | gene rule | PMID
rxn15964_c: 5,10-methylenetetrahydromethanopterin:glycine hydroxymethyltransferase | H4MPT + L-Serine <-> 5,10-Methylenetetrahydromethanopterin + H2O + Glycine | cytosol | 2.1.2.-, 2.1.2.1 | cuv:CUREI_04205 or aji:C0Z10_10315 | -
rxn03085_c: 5,10-Methylenetetrahydromethanopterin:coenzyme-F420 oxidoreductase | Reduced coenzyme F420 + 5,10-Methylenetetrahydromethanopterin <-> Coenzyme F420 + 5-Methyl-H4MPT + H+ | cytosol | 1.5.98.2, 1.5.99.11 | mmc:Mmcs_3824 | -
rxn01160_c: Methylamine:L-glutamate N-methyltransferase | Methanamine + L-Glutamate <-> N-Methyl-L-glutamate + NH3 | cytosol | 2.1.1.21 | gah:GAH_01669 | -
rxn33380_c: carbon-monoxide,water:ferredoxin oxidoreductase | Reducedferredoxin + CO2 + 3 H+ <-> CO + Oxidizedferredoxin + H2O | cytosol | 1.2.7.4 | tki:TKV_c20110 | -
rxn31335_c: Fructose-Bisphosphate Aldolase, Putative | Glycerone-phosphate + Glyceraldehyde3-phosphate <-> D-fructose-1,6-bisphosphate | cytosol | 4.1.2.13 | cuv:CUREI_10045 | -
rxn34257_c: Phosphofructokinase | ATP + D-fructose-6-phosphate <-> D-fructose-1,6-bisphosphate + ADP + H+ | cytosol | 2.7.1.11 | cuv:CUREI_05235 | -
rxn31218_c: Fructose-1,6-Bisphosphatase, Putative / D-Fructose-1,6-Bisphosphate 1-Phosphohydrolase, Putative / Fbpase, Putative | H2O + D-fructose-1,6-bisphosphate <-> Phosphate + D-fructose-6-phosphate | cytosol | 3.1.3.11 | cuv:CUREI_04255 | -
rxn03126_c: Coenzyme B:coenzyme M:methanophenazine oxidoreductase | CoM-S-S-CoB + Dihydromethanophenazine <-> HTP + Methanophenazine + CoM | cytosol | 1.8.98.1 | mmh:Mmah_0921 | -

Genes: cuv:CUREI_04205, aji:C0Z10_10315, gah:GAH_01669, tki:TKV_c20110, cuv:CUREI_05235, cuv:CUREI_04255, cuv:CUREI_10045, mmh:Mmah_0921, mmc:Mmcs_3824